UDP-α-D-glucuronate biosynthesis (from myo-inositol)

Organism: Sorghum bicolor
Source: SorghumBicolorCyc table of 20230103 (computationally predicted pathway/genome database)

Steps:
1. dioxygen + myo-inositol => aldehydo-D-glucuronate + H+ + H2O (EC 1.13.99.1; MYO-INOSITOL-OXYGENASE-RXN)
   enzyme: myo-inositol oxygenase, encoded by Sobic.010G168800
2. D-glucopyranuronate + ATP => α-D-glucuronate 1-phosphate + ADP + H+ (EC 2.7.1.43; GLUCURONOKINASE-RXN)
   enzyme: glucuronokinase, encoded by Sobic.008G000400
3. H+ + α-D-glucuronate 1-phosphate + UTP <=> UDP-α-D-glucuronate + diphosphate (EC 2.7.7.44; 2.7.7.44-RXN)
   enzyme: glucuronate-1-phosphate uridylyltransferase, encoded by Sobic.010G251200

Genes (3): Sobic.010G168800, Sobic.008G000400, Sobic.010G251200

Identifier: PWY-4841
Synonyms: UDP-D-GlcA biosynthesis; UDP-D-glucuronic acid biosynthesis; inositol oxidation pathway
Pathway class: Cyclitol Degradation; UDP-sugar Biosynthesis
Linked pathways: UDP-α-D-glucuronate -> UDP-α-D-galacturonate biosynthesis I (from UDP-D-glucuronate) -> UDP-α-D-xylose biosynthesis
Evidence in the reference record: experimental
References: PMID 14976233, 15660207, 11554483, 5570433

Summary (from the reference record of this pathway):
General Background In plants, a large amount of the cell-wall biomass is derived from the precursor UDP-glucuronate (UDP-GlcA) through the complex interconversion of nucleotide sugars (for review see [PMID 15134748]). UDP-GlcA is converted to a number of other sugars including UDP-galacturonate, UDP-xylose and UDP-arabinose. UDP-GlcA is synthesized in plants via two independent routes. The more predominant route involves the direct oxidation of UDP-glucose by UDP-glucose dehydrogenase (see UDP-α-D-glucose + H2O + 2 NAD+ => UDP-α-D-glucuronate + 2 NADH + 3 H+). A second pathway (this pathway) however has been described in plants and relies on the oxygenation of myo-inositol. Free myo-inositol is synthesized from glucose-6-phosphate, phytate or acquired from exogenous sources. Key Notes on the Enzymes: Within the inositol oxygenase pathway, myo-inositol is converted into free GlcA by myo-inositol oxygenase (MIOX, EC 1.13.99.1). This enzyme is a key committing step in the pathway as it catalyzes the thermodynamically irreversible oxygenative cleavage of myo-inositol to GlcA. The second step of the pathway involves the conversion of GlcA into GlcA 1-phosphate. This reaction is catalyzed by a glucuronokinase in the presence of ATP and Mg2+. This catalytic activity has been reported in several plants (for example, Zea mays, Nicotiana tabacum, and Glycine max ). It was first characterized in more detail only in Phaseolus aureus and Lilium longifolium [PMID 192151, 13661996], but work on the latter enzyme eventually allowed for the identification of a full-length functional glucuronokinase in Arabidopsis thaliana [PMID 19951951]. The last step of the pathway is catalyzed by enzymes with UDP-glucuronate pyrophosphate activity. One enzyme partially purified from barley seedlings was shown to catalyze the conversion of GlcA 1-phosphate into UDP-GlcA [PMID 5570433]. The study of this enzyme suggested that the production of UDP-GlcA from myo-inositol might be the predominant route in young barley seedlings. A second enzyme isolated from pea sprouts was also shown to catalyze this reaction. Interestingly, this enzyme was able to convert a wide range of monosaccharides 1-phosphate to their activated UDP-sugar form. This enzyme was postulated to be involved in the formation of UDP-sugars at the end of salvage pathways in higher plants [PMID 15326166].
